# Phytohormone action > signalling peptides > CRP (cysteine-rich-peptide) category > RALF/RALFL-peptide activity > RALF-peptide receptor (CrRLK1L)

Organism: Glycine max
Source: MapMan bin assignment (PLAZA 5.0)

Genes assigned to this bin (44):
- Glyma.09G133000
- Glyma.13G053700
- Glyma.U027000
- Glyma.U027100
- LOC100305387 (FERONIA receptor-like kinase)
- LOC100305394 (receptor-like kinase)
- LOC100305412 (protein kinase family protein)
- LOC100305414 (protein kinase)
- LOC100305416 (protein kinase)
- LOC100499640 (FERONIA receptor-like kinase)
- LOC100499644 (FERONIA receptor-like kinase)
- LOC100526843 (receptor-like kinase)
- LOC100776324 (leucine-rich repeat receptor-like protein kinase)
- LOC100776859 (receptor-like protein kinase FERONIA)
- LOC100776868 (receptor-like protein kinase FERONIA)
- LOC100779523 (receptor-like protein kinase FERONIA)
- LOC100780062 (receptor-like protein kinase FERONIA-like)
- LOC100781248 (receptor-like protein kinase FERONIA)
- LOC100787484 (probable receptor-like protein kinase At5g24010)
- LOC100789555 (probable receptor-like protein kinase At2g23200)
- LOC100790235 (receptor-like protein kinase FERONIA-like)
- LOC100790759 (probable receptor-like protein kinase At4g39110)
- LOC100791236 (receptor-like protein kinase ANXUR2)
- LOC100791403 (probable receptor-like protein kinase At1g30570)
- LOC100792589 (receptor-like protein kinase FERONIA)
- LOC100793784 (probable receptor-like protein kinase At4g39110)
- LOC100796320 (receptor-like protein kinase FERONIA)
- LOC100797031 (probable receptor-like protein kinase At5g24010)
- LOC100798646 (receptor-like protein kinase ANXUR2)
- LOC100799780 (receptor-like protein kinase FERONIA)
- LOC100801169 (probable receptor-like protein kinase At5g24010)
- LOC100803996 (receptor-like protein kinase THESEUS 1)
- LOC100804042 (receptor-like protein kinase FERONIA)
- LOC100806488 (receptor-like protein kinase HERK 1)
- LOC100807847 (receptor-like protein kinase FERONIA)
- LOC100809700 (receptor-like protein kinase THESEUS 1)
- LOC100814046 (receptor-like protein kinase FERONIA)
- LOC100814982 (probable receptor-like protein kinase At5g61350)
- LOC100815737 (receptor-like protein kinase ANXUR1)
- LOC102659961 (receptor-like protein kinase ANXUR2)
- LOC106795448 (receptor-like protein kinase FERONIA)
- LOC106797139 (receptor-like protein kinase FERONIA)
- LOC113000103 (receptor-like protein kinase FERONIA)
- LOC116423798 (receptor-like protein kinase FERONIA-like)

Identifier: 11.10.2.4.2
Parent bin: Phytohormone action > signalling peptides > CRP (cysteine-rich-peptide) category > RALF/RALFL-peptide activity
